1,4-dihydroxy-2-naphthoate biosynthesis in Propioniferax innocua

Class: Quinol/quinone metabolism. Proteins placed by automatic annotation (unreviewed entries).

Sub-pathway: 1,4-dihydroxy-2-naphthoate from chorismate
Step 2 of 7: 2-succinyl-5-enolpyruvyl-6-hydroxy-3-cyclohexene-1-carboxylic-acid synthase (EC 2.2.1.9). Genes: menD (FB460_2116, A0A542ZDA3)
  isochorismate + 2-oxoglutarate + H(+) = 5-enolpyruvoyl-6-hydroxy-2-succinyl-cyclohex-3-ene-1-carboxylate + CO2 [RHEA:25593]
Step 6 of 7: 1,4-dihydroxy-2-naphthoyl-CoA synthase (EC 4.1.3.36). Genes: menB (FB460_1185, A0A542ZSX5)
  2-succinylbenzoyl-CoA + H(+) = 1,4-dihydroxy-2-naphthoyl-CoA + H2O [RHEA:26562]
